Gluconeogenesis in Pseudemcibacter aquimaris Y4

Genome GCF_028869115.1 (Alphaproteobacteria); 3 of 6 orthologous groups present.

- PpsA, Phosphoenolpyruvate synthase/pyruvate phosphate dikinase (COG0574; EC 2.7.9.1;EC 2.7.9.2): KW060_RS02465 (WP_249036959.1, 886 aa)
  pyruvate + phosphate + ATP = phosphoenolpyruvate + AMP + diphosphate + H(+); pyruvate + ATP + H2O = phosphoenolpyruvate + AMP + phosphate + 2 H(+)
- PckA, Phosphoenolpyruvate carboxykinase, ATP-dependent (COG1866; EC 4.1.1.49): KW060_RS10410 (WP_249034763.1, 534 aa)
  oxaloacetate + ATP = phosphoenolpyruvate + ADP + CO2
- SuhB, Archaeal fructose-1,6-bisphosphatase (COG0483; EC 3.1.3.11): KW060_RS05735 (WP_249035411.1, 264 aa), KW060_RS09160 (WP_249034515.1, 273 aa), KW060_RS09805 (WP_249034647.1, 263 aa)
  beta-D-fructose 1,6-bisphosphate + H2O = beta-D-fructose 6-phosphate + phosphate
Not found in this genome: PckG (COG1274), Fbp (COG0158), FbpC (COG3855)
